A KEGG organism pathway
Organism: Arthrobacter sp. PAMC25564 (Prokaryotes > Bacteria > Actinomycetota > Arthrobacter)
Derived from the reference map by orthology, which does not show that the pathway is active here.

Genes
* E5206_04190: 16S ribosomal RNA [K01977]
* E5206_04215: 16S ribosomal RNA [K01977]
* E5206_15885: 16S ribosomal RNA [K01977]
* E5206_17870: 16S ribosomal RNA [K01977]
* E5206_19040: 16S ribosomal RNA [K01977]
* E5206_04195: 23S ribosomal RNA [K01980]
* E5206_04220: 23S ribosomal RNA [K01980]
* E5206_15880: 23S ribosomal RNA [K01980]
* E5206_17865: 23S ribosomal RNA [K01980]
* E5206_19035: 23S ribosomal RNA [K01980]
* rrf (E5206_04200): 5S ribosomal RNA [K01985]
* rrf (E5206_04225): 5S ribosomal RNA [K01985]
* rrf (E5206_15875): 5S ribosomal RNA [K01985]
* rrf (E5206_17860): 5S ribosomal RNA [K01985]
* rrf (E5206_19030): 5S ribosomal RNA [K01985]
* E5206_13265: 30S ribosomal protein S1 [K02945]
* rpsB (E5206_16650): 30S ribosomal protein S2 [K02967]
* rpsC (E5206_07080): 30S ribosomal protein S3 [K02982]
* rpsD (E5206_11800): 30S ribosomal protein S4 [K02986]
* E5206_07130: 30S ribosomal protein S5 [K02988]
* E5206_03380: 30S ribosomal protein S6 [K02990]
* rpsG (E5206_07020): 30S ribosomal protein S7 [K02992]
* rpsH (E5206_07115): 30S ribosomal protein S8 [K02994]
* rpsI (E5206_07280): 30S ribosomal protein S9 [K02996]
* rpsJ (E5206_07045): 30S ribosomal protein S10 [K02946]
* rpsK (E5206_07195): 30S ribosomal protein S11 [K02948]
* E5206_07015: 30S ribosomal protein S12 [K02950]
* rpsM (E5206_07190): 30S ribosomal protein S13 [K02952]
* rpsN (E5206_04185): 30S ribosomal protein S14 [K02954]
* rpsO (E5206_16345): 30S ribosomal protein S15 [K02956]
* E5206_10140: 30S ribosomal protein S16 [K02959]
* rpsQ (E5206_07095): 30S ribosomal protein S17 [K02961]
* rpsR (E5206_03390): 30S ribosomal protein S18 [K02963]
* rpsS (E5206_07070): 30S ribosomal protein S19 [K02965]
* E5206_12000: 30S ribosomal protein S20 [K02968]
* E5206_06975: 50S ribosomal protein L1 [K02863]
* rplB (E5206_07065): 50S ribosomal protein L2 [K02886]
* E5206_07050: 50S ribosomal protein L3 [K02906]
* rplD (E5206_07055): 50S ribosomal protein L4 [K02926]
* rplE (E5206_07110): 50S ribosomal protein L5 [K02931]
* E5206_07120: 50S ribosomal protein L6 [K02933]
* E5206_03395: 50S ribosomal protein L9 [K02939]
* E5206_06985: 50S ribosomal protein L10 [K02864]
* rplK (E5206_06970): 50S ribosomal protein L11 [K02867]
* E5206_06990: 50S ribosomal protein L7/L12 [K02935]
* rplM (E5206_07275): 50S ribosomal protein L13 [K02871]
* rplN (E5206_07100): 50S ribosomal protein L14 [K02874]
* E5206_07140: 50S ribosomal protein L15 [K02876]
* rplP (E5206_07085): 50S ribosomal protein L16 [K02878]
* E5206_07205: 50S ribosomal protein L17 [K02879]
* E5206_07125: 50S ribosomal protein L18 [K02881]
* rplS (E5206_10160): 50S ribosomal protein L19 [K02884]
* rplT (E5206_16110): 50S ribosomal protein L20 [K02887]
* rplU (E5206_10600): 50S ribosomal protein L21 [K02888]
* E5206_07075: 50S ribosomal protein L22 [K02890]
* E5206_07060: 50S ribosomal protein L23 [K02892]
* E5206_07105: 50S ribosomal protein L24 [K02895]
* E5206_17205: 50S ribosomal protein L25/general stress protein Ctc [K02897]
* E5206_10605: 50S ribosomal protein L27 [K02899]
* rpmB (E5206_04175): 50S ribosomal protein L28 [K02902]
* E5206_07090: 50S ribosomal protein L29 [K02904]
* rpmD (E5206_07135): 50S ribosomal protein L30 [K02907]
* E5206_12910: type B 50S ribosomal protein L31 [K02909]
* rpmF (E5206_10040): 50S ribosomal protein L32 [K02911]
* rpmG (E5206_04180): 50S ribosomal protein L33 [K02913]
* E5206_03090: 50S ribosomal protein L34 [K02914]
* rpmI (E5206_16115): 50S ribosomal protein L35 [K02916]
* E5206_01715: 50S ribosomal protein L36 [K02919]
* rpmJ (E5206_07185): 50S ribosomal protein L36 [K02919]

Name of this pathway: Ribosome - Arthrobacter sp. PAMC25564
KEGG pathway artp03010
Class: Genetic Information Processing > Translation
